# Lipid metabolism > glycerolipid biosynthesis > phosphatidylserine

Organism: Arabidopsis thaliana
Source: MapMan bin assignment (PLAZA 5.0)

Lipid metabolism > glycerolipid biosynthesis > phosphatidylserine > base-exchange pathway (1):
PSS1

Identifier: 5.2.6
Parent bin: Lipid metabolism > glycerolipid biosynthesis
Child terms with annotated genes: Lipid metabolism > glycerolipid biosynthesis > phosphatidylserine > base-exchange pathway (1)
